Vitamins and Cofactor Biosynthesis in Limnothrix rosea IAM M 220
Subsystem of EMBL GEMs Limnothrix rosea IAM M 220, a genome-scale metabolic model of Limnothrix rosea IAM M 220. It holds 3 reactions and 3 genes.
The model file names no subsystems; reactions are grouped by the subsystem or pathway that their identifiers have in BiGG, VMH, KEGG or MetaCyc, so a group may be only a fragment of its pathway.

1. Oxygen Independent coproporphyrinogen-III oxidase
   2 S-Adenosyl-L-methionine + Coproporphyrinogen III + 2 NADPH + 2 Ferredoxin (oxidized form 4:2) → 2 CO2 + 2 5'-Deoxyadenosine + 2 H+ + 2 L-Methionine + 2 NADP+ + Protoporphyrinogen IX + 2 Ferredoxin (reduced form 4:2)  (cytosol)
   Genes: WP_075890832.1

2. 5,10-methylenetetrahydrofolate reductase (FADH2), EC 1.7.99.5
   FADH2 + H+ + 5,10-Methylenetetrahydrofolate → 5-Methyltetrahydrofolate + FAD  (cytosol)
   Genes: WP_075890460.1

3. Phosphopantothenate-cysteine ligase, EC 6.3.2.5
   D-4'-Phosphopantothenate + CTP + L-Cysteine → N-((R)-4-Phosphopantothenoyl)-L-cysteine + CDP + H+ + Phosphate  (cytosol)
   Genes: WP_075891062.1

Genes: WP_075890832.1, WP_075890460.1, WP_075891062.1